Pathway: Biotin metabolism - Cupriavidus campinensis
KEGG pathway ccam00780
Organism: Cupriavidus campinensis (Prokaryotes > Bacteria > Betaproteobacteria > Cupriavidus)
The steps and any description are KEGG's general ones. This genome's genes are matched to them by orthology.
Class: Metabolism > Metabolism of cofactors and vitamins

## Biotin biosynthesis, pimeloyl-ACP/CoA => biotin (module M00123, complete in this genome)
1. Pimeloyl-[acyl-carrier protein] => 8-Amino-7-oxononanoate. Pimeloyl-[acyl-carrier protein] + L-Alanine <=> 8-Amino-7-oxononanoate + Acyl-carrier protein + CO2 (R10124, EC 2.3.1.47). Catalysed by 8-amino-7-oxononanoate synthase: bioF (M5D45_00685).
2. New starting compound: Pimeloyl-CoA => 8-Amino-7-oxononanoate. Pimeloyl-CoA + L-Alanine <=> 8-Amino-7-oxononanoate + CoA + CO2 (R03210, EC 2.3.1.47). Catalysed by 8-amino-7-oxononanoate synthase: bioF.
3. 8-Amino-7-oxononanoate => 7,8-Diaminononanoate. S-Adenosyl-L-methionine + 8-Amino-7-oxononanoate <=> S-Adenosyl-4-methylthio-2-oxobutanoate + 7,8-Diaminononanoate (R03231, EC 2.6.1.62). Catalysed by adenosylmethionine---8-amino-7-oxononanoate aminotransferase: bioA (M5D45_00680).
4. 7,8-Diaminononanoate => Dethiobiotin. ATP + 7,8-Diaminononanoate + CO2 <=> ADP + Orthophosphate + Dethiobiotin (R03182, EC 6.3.3.3). Catalysed by dethiobiotin synthetase: bioD (M5D45_00690).
5. Dethiobiotin => Biotin. Dethiobiotin + Sulfur donor + 2 S-Adenosyl-L-methionine + 2 e- + 2 H+ <=> Biotin + 2 L-Methionine + 2 5'-Deoxyadenosine (R01078, EC 2.8.1.6). Catalysed by biotin synthase: bioB (M5D45_00695).

## Pimeloyl-ACP biosynthesis, BioC-BioH pathway, malonyl-ACP => pimeloyl-ACP (module M00572, partly present)
1. Malonyl-[acyl-carrier protein] => Malonyl-[acp] methyl ester. S-Adenosyl-L-methionine + Malonyl-[acyl-carrier protein] <=> S-Adenosyl-L-homocysteine + Malonyl-[acp] methyl ester (R09543, EC 2.1.1.197). Catalysed by malonyl-CoA O-methyltransferase: M5D45_01470.
2. Malonyl-[acp] methyl ester => 3-Ketoglutaryl-[acp] methyl ester. Malonyl-[acp] methyl ester + Malonyl-[acyl-carrier protein] <=> 3-Ketoglutaryl-[acp] methyl ester + CO2 + Acyl-carrier protein (R10115, EC 2.3.1.179, 2.3.1.41). Catalysed by 3-oxoacyl-[acyl-carrier-protein] synthase I: M5D45_22380; 3-oxoacyl-[acyl-carrier-protein] synthase II: fabF (M5D45_11300), M5D45_15785, M5D45_22395.
3. 3-Ketoglutaryl-[acp] methyl ester => 3-Hydroxyglutaryl-[acp] methyl ester. 3-Ketoglutaryl-[acp] methyl ester + NADPH + H+ <=> 3-Hydroxyglutaryl-[acp] methyl ester + NADP+ (R10116, EC 1.1.1.100). Catalysed by 3-oxoacyl-[acyl-carrier protein] reductase: M5D45_03360, M5D45_03910, M5D45_08030, fabG (M5D45_11310), fabG (M5D45_15760), M5D45_21305, M5D45_21340, fabG (M5D45_22390), M5D45_23515.
4. 3-Hydroxyglutaryl-[acp] methyl ester => Enoylglutaryl-[acp] methyl ester. 3-Hydroxyglutaryl-[acp] methyl ester <=> Enoylglutaryl-[acp] methyl ester + H2O (R10117, EC 4.2.1.59). Catalysed by 3-hydroxyacyl-[acyl-carrier-protein] dehydratase: fabZ (M5D45_08545).
5. Enoylglutaryl-[acp] methyl ester => Glutaryl-[acp] methyl ester. Enoylglutaryl-[acp] methyl ester + NADPH + H+ <=> Glutaryl-[acp] methyl ester + NADP+ (R10118, EC 1.3.1.10). Catalysed by enoyl-[acyl-carrier protein] reductase I: fabI (M5D45_03060), fabI (M5D45_10280).
6. Glutaryl-[acp] methyl ester => 3-Ketopimeloyl-[acp] methyl ester. Glutaryl-[acp] methyl ester + Malonyl-[acyl-carrier protein] <=> 3-Ketopimeloyl-[acp] methyl ester + CO2 + Acyl-carrier protein (R10119, EC 2.3.1.179, 2.3.1.41). Catalysed by 3-oxoacyl-[acyl-carrier-protein] synthase I: M5D45_22380; 3-oxoacyl-[acyl-carrier-protein] synthase II: fabF, M5D45_15785, M5D45_22395.
7. 3-Ketopimeloyl-[acp] methyl ester => 3-Hydroxypimeloyl-[acp] methyl ester. 3-Ketopimeloyl-[acp] methyl ester + NADPH + H+ <=> 3-Hydroxypimeloyl-[acp] methyl ester + NADP+ (R10120, EC 1.1.1.100). Catalysed by 3-oxoacyl-[acyl-carrier protein] reductase: M5D45_03360, M5D45_03910, M5D45_08030, fabG, M5D45_21305, M5D45_21340, M5D45_23515.
8. 3-Hydroxypimeloyl-[acp] methyl ester => Enoylpimeloyl-[acp] methyl ester. 3-Hydroxypimeloyl-[acp] methyl ester <=> Enoylpimeloyl-[acp] methyl ester + H2O (R10121, EC 4.2.1.59). Catalysed by 3-hydroxyacyl-[acyl-carrier-protein] dehydratase: fabZ.
9. Enoylpimeloyl-[acp] methyl ester => Pimeloyl-[acyl-carrier protein] methyl ester. Enoylpimeloyl-[acp] methyl ester + NADPH + H+ <=> Pimeloyl-[acyl-carrier protein] methyl ester + NADP+ (R10122, EC 1.3.1.10). Catalysed by enoyl-[acyl-carrier protein] reductase I: fabI.
10. Pimeloyl-[acyl-carrier protein] methyl ester => Pimeloyl-[acyl-carrier protein]. Reaction R09725. No gene is listed for this step.

## Further reactions
* 8-Amino-7-(carboxyamino)nonanoate => Dethiobiotin. 8-Amino-7-(carboxyamino)nonanoate + ATP <=> Dethiobiotin + ADP + Orthophosphate (R12934, EC 6.3.3.3). Catalysed by dethiobiotin synthetase: bioD.
* Biotin => Biotinyl-5'-AMP. ATP + Biotin <=> Diphosphate + Biotinyl-5'-AMP (R01074, EC 6.3.4.15). Catalysed by BirA family transcriptional regulator, biotin operon repressor / biotin---[acetyl-CoA-carboxylase] ligase: M5D45_00465.
* Biotinyl-5'-AMP => Holo-[carboxylase]. Biotinyl-5'-AMP + Apo-[carboxylase] <=> AMP + Holo-[carboxylase] (R05145, EC 6.3.4.15). Catalysed by BirA family transcriptional regulator, biotin operon repressor / biotin---[acetyl-CoA-carboxylase] ligase: M5D45_00465.
* Biotin sulfoxide => Biotin. Biotin sulfoxide + NADPH + H+ <=> Biotin + NADP+ + H2O (R10127, EC 1.-.-.-). Catalysed by biotin/methionine sulfoxide reductase: M5D45_19910.

## Modules complete in this genome
* Biotin biosynthesis, pimeloyl-ACP/CoA => biotin (M00123)
